A KEGG organism pathway
Organism: Pseudodesulfovibrio portus (Prokaryotes > Bacteria > Thermodesulfobacteriota > Pseudodesulfovibrio)
Derived from the reference map by orthology, which does not show that the pathway is active here.

Reaction sequence 1:
Step 1: Acetyl-CoA <=> Acetyl phosphate. Acetyl-CoA + Orthophosphate <=> CoA + Acetyl phosphate (R00230, EC 2.3.1.8). Catalysed by phosphate acetyltransferase: pta_1 (JCM14722_07490), pta_2 (JCM14722_09210).
Step 2: Acetyl phosphate <=> Acetate. ATP + Acetate <=> ADP + Acetyl phosphate (R00315, EC 2.7.2.1). Catalysed by acetate kinase: ackA_1 (JCM14722_07500), ackA_2 (JCM14722_09220).

Reaction sequence 2 (genes listed for only part of it):
Step 1: Acetyl-CoA => Pyruvate. 2 Reduced ferredoxin + Acetyl-CoA + CO2 + 2 H+ <=> 2 Oxidized ferredoxin + Pyruvate + CoA (R01196, EC 1.2.7.1, 1.2.7.11). Catalysed by 2-oxoglutarate/2-oxoacid ferredoxin oxidoreductase subunit alpha: JCM14722_18140, JCM14722_31010, porA (JCM14722_03260); 2-oxoglutarate/2-oxoacid ferredoxin oxidoreductase subunit beta: JCM14722_18150, JCM14722_31020, porB (JCM14722_03250); pyruvate-ferredoxin/flavodoxin oxidoreductase: poR_1 (JCM14722_03880), poR_2 (JCM14722_07450), poR_3 (JCM14722_09230). Alternatively: Pyruvate + CoA + Oxidized flavodoxin <=> Acetyl-CoA + CO2 + Reduced flavodoxin (R10866, EC 1.2.8.1). Catalysed by pyruvate-ferredoxin/flavodoxin oxidoreductase: poR_1, poR_2, poR_3.
Step 2: Pyruvate => Phosphoenolpyruvate. ATP + Pyruvate + H2O <=> AMP + Phosphoenolpyruvate + Orthophosphate (R00199, EC 2.7.9.2). Catalysed by pyruvate, water dikinase: JCM14722_23790, JCM14722_25040, JCM14722_01680, JCM14722_09890.
Step 3: Phosphoenolpyruvate => Oxaloacetate. Reaction R00345. No gene is listed for this step.
* Alternative to steps 2-3: Pyruvate => Oxaloacetate. ATP + Pyruvate + HCO3- <=> ADP + Orthophosphate + Oxaloacetate (R00344, EC 6.4.1.1). Catalysed by pyruvate carboxylase: JCM14722_01670.
Step 4: Oxaloacetate => (S)-Malate. Reaction R00342. No gene is listed for this step.
Step 5: (S)-Malate <=> Fumarate. (S)-Malate <=> Fumarate + H2O (R01082, EC 4.2.1.2). Catalysed by fumarate hydratase subunit alpha: JCM14722_05840, JCM14722_09100; fumarate hydratase subunit beta: JCM14722_05830, JCM14722_09110; fumarate hydratase, class II: fumC2 (JCM14722_17350).
Step 6: Fumarate <=> Succinate. Quinone + Succinate <=> Hydroquinone + Fumarate (R02164, EC 1.3.5.1). Catalysed by succinate dehydrogenase flavoprotein subunit: fdrA_1 (JCM14722_05860), fdrA_2 (JCM14722_09080); succinate dehydrogenase iron-sulfur subunit: frdB_1 (JCM14722_05850), frdB_2 (JCM14722_09090); succinate dehydrogenase subunit C: frdC_1 (JCM14722_05870), frdC_2 (JCM14722_09070).
Step 7: Succinate => Succinyl-CoA. ATP + Succinate + CoA <=> ADP + Orthophosphate + Succinyl-CoA (R00405, EC 6.2.1.5). Catalysed by succinyl-CoA synthetase alpha subunit: sucCD (JCM14722_01620).
Step 8: Succinyl-CoA => 2-Oxoglutarate. 2 Reduced ferredoxin + Succinyl-CoA + CO2 + 2 H+ <=> 2 Oxidized ferredoxin + 2-Oxoglutarate + CoA (R01197, EC 1.2.7.11, 1.2.7.3). Catalysed by 2-oxoglutarate/2-oxoacid ferredoxin oxidoreductase subunit alpha: JCM14722_18140, JCM14722_31010, porA; 2-oxoglutarate/2-oxoacid ferredoxin oxidoreductase subunit beta: JCM14722_18150, JCM14722_31020, porB; 2-oxoglutarate ferredoxin oxidoreductase subunit delta: JCM14722_18130, JCM14722_31000; 2-oxoglutarate ferredoxin oxidoreductase subunit gamma: JCM14722_18160, JCM14722_31030.
Step 9: 2-Oxoglutarate => Isocitrate. Isocitrate + NADP+ <=> 2-Oxoglutarate + CO2 + NADPH + H+ (R00267, EC 1.1.1.42). Catalysed by isocitrate dehydrogenase: icd (JCM14722_26900).
Step 10: Isocitrate => cis-Aconitate. Isocitrate <=> cis-Aconitate + H2O (R01900, EC 4.2.1.3). Catalysed by aconitate hydratase: JCM14722_15860.
Step 11: cis-Aconitate => Citrate. Citrate <=> cis-Aconitate + H2O (R01325, EC 4.2.1.3). Catalysed by aconitate hydratase: JCM14722_15860.
Step 12: Citrate => (3S)-Citryl-CoA. Reaction R01322. No gene is listed for this step.
Step 13: (3S)-Citryl-CoA => Oxaloacetate + Acetyl-CoA. Reaction R00354. No gene is listed for this step.

Further reactions:
* Acetyl-CoA => Malonyl-CoA. ATP + Acetyl-CoA + HCO3- <=> ADP + Orthophosphate + Malonyl-CoA (R00742, EC 6.4.1.2). Catalysed by acetyl-CoA carboxylase carboxyl transferase subunit alpha: JCM14722_31100, JCM14722_03220.
* CO2 => CO. CO + H2O + 2 Oxidized ferredoxin <=> CO2 + 2 Reduced ferredoxin + 2 H+ (R07157, EC 1.2.7.4). Catalysed by anaerobic carbon-monoxide dehydrogenase iron sulfur subunit: JCM14722_02510; anaerobic carbon-monoxide dehydrogenase catalytic subunit: cooS (JCM14722_28790).
* CO2 => Formate. Formate + NADP+ <=> CO2 + NADPH + H+ (R00134, EC 1.17.1.10). Catalysed by formate dehydrogenase (NADP+) beta subunit: JCM14722_04400, JCM14722_09200.
* 10-Formyltetrahydrofolate => 5,10-Methenyltetrahydrofolate. 5,10-Methenyltetrahydrofolate + H2O <=> 10-Formyltetrahydrofolate + H+ (R01655, EC 3.5.4.9). Catalysed by methylenetetrahydrofolate dehydrogenase (NADP+) / methenyltetrahydrofolate cyclohydrolase: folD (JCM14722_19290).
* 5,10-Methenyltetrahydrofolate => 5,10-Methylenetetrahydrofolate. 5,10-Methylenetetrahydrofolate + NADP+ <=> 5,10-Methenyltetrahydrofolate + NADPH (R01220, EC 1.5.1.5). Catalysed by methylenetetrahydrofolate dehydrogenase (NADP+) / methenyltetrahydrofolate cyclohydrolase: folD.
* 5,10-Methylenetetrahydrofolate => 5-Methyltetrahydrofolate. 5-Methyltetrahydrofolate + NAD+ <=> 5,10-Methylenetetrahydrofolate + NADH + H+ (R07168, EC 1.5.1.54). Catalysed by methylenetetrahydrofolate reductase (NADH): metF_2 (JCM14722_25860), metF_1 (JCM14722_04670).
* Acetate => Acetyl-CoA. ATP + Acetate + CoA <=> AMP + Diphosphate + Acetyl-CoA (R00235, EC 6.2.1.1). Catalysed by acetyl-CoA synthetase: acsA (JCM14722_20820), acs (JCM14722_20980), JCM14722_21490.

The pathway described above: Carbon fixation pathways in prokaryotes - Pseudodesulfovibrio portus
KEGG pathway ppor00720
Class: Metabolism > Energy metabolism

Modules complete in this genome:
* Phosphate acetyltransferase-acetate kinase pathway, acetyl-CoA => acetate (M00579)
